Organism: Cardamine hirsuta
Source: MapMan bin assignment (PLAZA 5.0)

Genes assigned to this bin (1):
- CARHR259850

MapMan bin: Amino acid metabolism > degradation > arginine > arginase
Identifier: 4.2.1.1
Parent bin: Amino acid metabolism > degradation > arginine
